A KEGG organism pathway
Organism: Chlamydia pecorum PV3056/3 (Prokaryotes > Bacteria > Chlamydiota > Chlamydia)
Projected from a reference pathway through KEGG orthologs, so not all of it need apply to this organism.

## Genes
* CPE1_0955: 5-formyltetrahydrofolate cyclo-ligase [K01934; EC 6.3.3.2]
* glyA (CPE1_0229): serine hydroxymethyltransferase [K00600; EC 2.1.2.1]

Name of this pathway: Folate transport and metabolism - Chlamydia pecorum PV3056/3
KEGG pathway cpeo04981
Class: Organismal Systems > Digestive system
